Glycerol degradation via glycerol kinase pathway in Cladophialophora bantiana CBS 173.52

Class: Polyol metabolism. Proteins placed by automatic annotation (unreviewed entries).

Other members. Genes: Z519_04941 (A0A0D2EYC4), Z519_00262 (A0A0D2F936), Z519_05919 (A0A0D2I962)
